# beta-Alanine metabolism - Nonlabens marinus
KEGG pathway nmf00410
Organism: Nonlabens marinus (Prokaryotes > Bacteria > Bacteroidota > Nonlabens)
Projected from a reference pathway through KEGG orthologs, so not all of it need apply to this organism.
Only part of this genome's gene assignments is listed here.
Class: Metabolism > Metabolism of other amino acids

Reactions:
* beta-Alanine => Pantothenate. ATP + (R)-Pantoate + beta-Alanine <=> AMP + Diphosphate + Pantothenate (R02473, EC 6.3.2.1). Catalysed by pantoate--beta-alanine ligase: NMS_0718.
* L-Aspartate => beta-Alanine. L-Aspartate <=> beta-Alanine + CO2 (R00489, EC 4.1.1.11). Catalysed by aspartate 1-decarboxylase: NMS_0719.
* 3-Aminopropanal => beta-Alanine. 3-Aminopropanal + NAD+ + H2O <=> beta-Alanine + NADH + H+ (R00904, EC 1.2.1.3). Catalysed by aldehyde dehydrogenase (NAD+): NMS_2446.
* 4-Aminobutyraldehyde => 4-Aminobutanoate. 4-Aminobutyraldehyde + NAD+ + H2O <=> 4-Aminobutanoate + NADH + H+ (R02549, EC 1.2.1.3). Catalysed by aldehyde dehydrogenase (NAD+): NMS_2446.
